# Gpalpp1
Organism: Rattus norvegicus (translated from human by orthology)
Evidence: text mining, prediction, high-throughput screens or automatic expansion of pathway diagrams; not curated as such by hand
Identifier: Q4V893
Protein name: GPALPP motifs-containing protein 1

Text-mined or predicted regulation:
Transcription factors without a cited paper, each regulates transcription of Gpalpp1: A0A8I5ZMQ8, Ets1, Foxa1, Gata2, Gata3, Hnf4a [PAZAR, DoRothEA confidence D]